Organism: Durio zibethinus
Source: MapMan bin assignment (PLAZA 5.0)

Genes assigned to this bin (1):
- Duzib248G0599

MapMan bin: RNA biosynthesis > RNA polymerase II-dependent transcription > transcription co-activation > TFIId complex > component TAF15
Identifier: 15.3.4.2.10
Parent bin: RNA biosynthesis > RNA polymerase II-dependent transcription > transcription co-activation > TFIId complex
